7,8-dihydroneopterin triphosphate biosynthesis in Olsenella profusa F0195

Class: Cofactor biosynthesis. Proteins placed by automatic annotation (unreviewed entries).

Sub-pathway: 7,8-dihydroneopterin triphosphate from GTP
Step 1 of 1: GTP cyclohydrolase I (EC 3.5.4.16). Genes: folE (HMPREF1316_1893, U2TTB5)
  GTP + H2O = 7,8-dihydroneopterin 3'-triphosphate + formate + H(+) [RHEA:17473]
